Streptomycin biosynthesis in Helcobacillus massiliensis
Subsystem of 521392.9 (emmamglass/ProbioticsAndWomensHealth), a genome-scale metabolic model of Helcobacillus massiliensis. It holds 6 reactions and 14 genes.
The model file names no subsystems; reactions are grouped by the subsystem or pathway that their identifiers have in BiGG, VMH, KEGG or MetaCyc, so a group may be only a fragment of its pathway.
The model names genes by KEGG entries, such as tki:TKV_c10940. These are probably homologs, not this organism's own genes.

1. Hexokinase (rxn34232_c), EC 2.7.1.1, 2.7.1.2
   ATP + D-Glucose <-> D-glucose-6-phosphate + ADP + H+  (cytosol)
   Genes: tki:TKV_c10940 or rgu:A4W93_04245 or myl:C3E77_01360 or rbn:RBXJA2T_07373 or sfu:Sfum_1953

2. Dttp:Alpha-D-Glucose-1-Phosphate Thymidylyltransferase (rxn33715_c), EC 2.7.7.24
   TTP + Glucose-1-phosphate <-> PPi + dTDPglucose  (cytosol)
   Genes: brr:C1N80_04760 or tfa:BW733_03720 or xyl:ET495_09035

3. Dtdp-Glucose 4,6-Dehydratase (rxn33182_c), EC 4.2.1.46
   dTDPglucose -> dTDP-4-oxo-6-deoxy-D-glucose + H2O  (cytosol)
   Genes: brr:C1N80_04765

4. dTDP-4-dehydro-6-deoxy-D-glucose 3,5-epimerase (rxn02000_c), EC 5.1.3.13
   dTDP-4-oxo-6-deoxy-D-glucose <-> dTDP-4-oxo-L-rhamnose  (cytosol)
   Genes: avc:NCTC10951_01493

5. Myo-Inositol-1(Or 4)-Monophosphatase (rxn28001_c), EC 3.1.3.25
   Inositol 3-phosphate + H2O -> Phosphate + L-Inositol  (cytosol)
   Genes: bgg:CFK41_10345

6. myo-Inositol:NAD+ 2-oxidoreductase (rxn00879_c), EC 1.1.1.18
   L-Inositol + NAD <-> 2-Inosose + NADH + H+  (cytosol)
   Genes: brx:BH708_13850 or kol:Kole_0987 or mtem:GCE86_03360